Protein sumoylation in Sporothrix brasiliensis 5110

Class: Protein modification. Proteins placed by automatic annotation (unreviewed entries).

Other members. Genes: SPBR_00341 (A0A0C2EVW7), SPBR_06747 (A0A0C2IJ69), SPBR_07191 (A0A0C2IT67)
